Organism: candidate division MSBL1 archaeon SCGC-AAA382A03. Proteins placed by automatic annotation (unreviewed entries).

Member: [dimethylamine--corrinoid protein] Co-methyltransferase (EC 2.1.1.249). Genes: AKJ49_00385 (A0A133VGR5), AKJ49_00390 (A0A133VGU6)
  Co(I)-[dimethylamine-specific corrinoid protein] + dimethylamine + H(+) = methyl-Co(III)-[dimethylamine-specific corrinoid protein] + methylamine [RHEA:41175]

Pathway: methanogenesis from dimethylamine (one-carbon metabolism) in candidate division MSBL1 archaeon SCGC-AAA382A03.
